7,8-dihydroneopterin triphosphate biosynthesis in Desulfomonile tiedjei DSM 6799

Class: Cofactor biosynthesis. Proteins placed by automatic annotation (unreviewed entries).

Sub-pathway: 7,8-dihydroneopterin triphosphate from GTP
Step 1 of 1: GTP cyclohydrolase I (EC 3.5.4.16). Genes: folE2 (Desti_1218, I4C2Z0)
  GTP + H2O = 7,8-dihydroneopterin 3'-triphosphate + formate + H(+) [RHEA:17473]
